# Fructose and mannose metabolism - Mediterraneibacter flintii 13CB18C
KEGG pathway mfln00051
Organism: Mediterraneibacter flintii 13CB18C
Genes are placed on KEGG's reference pathway by orthology. The organism may not use every step.
Only part of this genome's gene assignments is listed here.
Class: Metabolism > Carbohydrate metabolism

Reactions
D-Glyceraldehyde 3-phosphate <=> Glycerone phosphate (R01015, EC 5.3.1.1). Catalysed by triosephosphate isomerase (TIM): tpiA (Meflin_20910).
